Phytohormone action > ethylene > perception and signal transduction
Ceratophyllum demersum, MapMan bin assignment (PLAZA 5.0)

Identifier: 11.5.2
Parent bin: Phytohormone action > ethylene
Child terms with annotated genes: Phytohormone action > ethylene > perception and signal transduction > receptor protein (ETR/ERS) (3); Phytohormone action > ethylene > perception and signal transduction > receptor regulatory factor (RTE/RTH) (1); Phytohormone action > ethylene > perception and signal transduction > receptor regulatory factor (TRP1) (2); Phytohormone action > ethylene > perception and signal transduction > signal transducer EIN2 kinase (CTR1) (1); Phytohormone action > ethylene > perception and signal transduction > signal transducer (EIN2) (3); Phytohormone action > ethylene > perception and signal transduction > EIN2-stabilizing factor (MHZ3) (1); Phytohormone action > ethylene > perception and signal transduction > signal transducer (EIN3/EIL) (12); Phytohormone action > ethylene > perception and signal transduction > EIN3-substrate-adaptor of SCF ubiquitin protein ligase complex (EBF) (4)

Phytohormone action > ethylene > perception and signal transduction > receptor protein (ETR/ERS) (3):
- CDE01G0739
- CDE12G0727
- CDE02G4639

Phytohormone action > ethylene > perception and signal transduction > receptor regulatory factor (RTE/RTH) (1):
- CDE07G1935

Phytohormone action > ethylene > perception and signal transduction > receptor regulatory factor (TRP1) (2):
CDE02G3171, CDE04G0594

Phytohormone action > ethylene > perception and signal transduction > signal transducer EIN2 kinase (CTR1) (1):
CDE06G2026

Phytohormone action > ethylene > perception and signal transduction > signal transducer (EIN2) (3):
CDE06G0018 CDE04G1686 CDE04G0273

Phytohormone action > ethylene > perception and signal transduction > EIN2-stabilizing factor (MHZ3) (1):
- CDE11G0691

Phytohormone action > ethylene > perception and signal transduction > signal transducer (EIN3/EIL) (12):
- CDE04G0510
- CDE04G2585
- CDE06G1416
- CDE02G4732
- CDE09G0271
- CDE06G2638
- CDE08G0534
- CDE07G0476
- CDE04G1783
- CDE07G0914
- CDE07G1755
- CDE07G1508

Phytohormone action > ethylene > perception and signal transduction > EIN3-substrate-adaptor of SCF ubiquitin protein ligase complex (EBF) (4):
CDE03G0150 CDE06G2759 CDE04G2949 CDE07G0417
